Organism: Thalassiosira pseudonana. Proteins placed by automatic annotation (unreviewed entries).

Sub-pathway: (S)-dihydroorotate from bicarbonate
Step 2 of 3: aspartate carbamoyltransferase (EC 2.1.3.2). Genes: PYR (THAPSDRAFT_34595, B8C5Q8)
  carbamoyl phosphate + L-aspartate = N-carbamoyl-L-aspartate + phosphate + H(+) [RHEA:20013]
Step 3 of 3: dihydroorotase (EC 3.5.2.3). Genes: THAPSDRAFT_27776 (B8C1A0)
  (S)-dihydroorotate + H2O = N-carbamoyl-L-aspartate + H(+) [RHEA:24296]

Sub-pathway: orotate from (S)-dihydroorotate (quinone route)
Step 1 of 1: dihydroorotate dehydrogenase (quinone) (EC 1.3.5.2). Genes: THAPSDRAFT_264316 (B8CDH4)
  (S)-dihydroorotate + a quinone = orotate + a quinol [RHEA:30187]

Not placed at a step:
Member: dihydroorotate oxidase (fumarate) (EC 1.3.98.1). Genes: THAPSDRAFT_262575 (B8C398)
  (S)-dihydroorotate + fumarate = orotate + succinate [RHEA:30059]
Other members. Genes: THAPSDRAFT_37071 (B8CB34)

Pathway: UMP biosynthesis via de novo pathway (pyrimidine metabolism) in Thalassiosira pseudonana.
